# RNA polymerase - Winogradskyella sp. PG-2
KEGG pathway win03020
Organism: Winogradskyella sp. PG-2 (Prokaryotes > Bacteria > Bacteroidota > Winogradskyella)
The steps and any description are KEGG's general ones. This genome's genes are matched to them by orthology.
Class: Genetic Information Processing > Transcription

Genes:
* WPG_2443: DNA-directed RNA polymerase beta subunit [K03043; EC 2.7.7.6]
* WPG_2444: DNA-directed RNA polymerase beta' subunit [K03046; EC 2.7.7.6]
* WPG_0514: DNA-directed RNA polymerase alpha subunit [K03040; EC 2.7.7.6]
